Organism: Paracoccus sphaerophysae. Proteins placed by automatic annotation (unreviewed entries).

Sub-pathway: S-adenosyl-L-methionine from L-methionine
Step 1 of 1: methionine adenosyltransferase (EC 2.5.1.6). Genes: metK (IC63_15990, A0A099EV92)
  L-methionine + ATP + H2O = S-adenosyl-L-methionine + phosphate + diphosphate [RHEA:21080]

Pathway: S-adenosyl-L-methionine biosynthesis (amino-acid biosynthesis) in Paracoccus sphaerophysae.
